Organism: Francisella tularensis subsp. novicida U112. Proteins placed by automatic annotation (unreviewed entries).

Sub-pathway: glutathione from L-cysteine and L-glutamate
Step 1 of 2: glutamate--cysteine ligase (EC 6.3.2.2). Genes: gshA (FTN_0277, A0Q4M0)
  L-cysteine + L-glutamate + ATP = gamma-L-glutamyl-L-cysteine + ADP + phosphate + H(+) [RHEA:13285]
Step 2 of 2: glutathione synthase (EC 6.3.2.3). Genes: gshB (FTN_0804, A0Q627)
  gamma-L-glutamyl-L-cysteine + glycine + ATP = glutathione + ADP + phosphate + H(+) [RHEA:13557]

Pathway: glutathione biosynthesis (sulfur metabolism) in Francisella tularensis subsp. novicida U112.
